Aminoacyl-tRNA synthetases in Mucisphaera calidilacus Pan265

Genome GCF_007748075.1 (Planctomycetota); 21 of 26 orthologous groups present.

- AlaS, Alanyl-tRNA synthetase (COG0013; EC 6.1.1.7): Pan265_RS07420 (WP_145445776.1, 947 aa)
  tRNA(Ala) + L-alanine + ATP = L-alanyl-tRNA(Ala) + AMP + diphosphate
- ArgS, Arginyl-tRNA synthetase (COG0018; EC 6.1.1.19): Pan265_RS10190 (WP_236254340.1, 584 aa)
  tRNA(Arg) + L-arginine + ATP = L-arginyl-tRNA(Arg) + AMP + diphosphate
- AspS, Aspartyl-tRNA synthetase (COG0173; EC 6.1.1.12): Pan265_RS06075 (WP_236254763.1, 611 aa)
  tRNA(Asp) + L-aspartate + ATP = L-aspartyl-tRNA(Asp) + AMP + diphosphate
- CysS, Cysteinyl-tRNA synthetase (COG0215; EC 6.1.1.16): Pan265_RS10820 (WP_145446471.1, 495 aa)
  tRNA(Cys) + L-cysteine + ATP = L-cysteinyl-tRNA(Cys) + AMP + diphosphate
- GatA, Asp-tRNAAsn/Glu-tRNAGln amidotransferase A subunit or related amidase (COG0154; EC 6.3.5.7): Pan265_RS08475 (WP_145446044.1, 492 aa)
  L-glutamyl-tRNA(Gln) + L-glutamine + ATP + H2O = L-glutaminyl-tRNA(Gln) + L-glutamate + ADP + phosphate + H(+)
- GatB, Asp-tRNAAsn/Glu-tRNAGln amidotransferase B subunit (COG0064): Pan265_RS02515 (WP_145444832.1, 521 aa)
- GatC, Asp-tRNAAsn/Glu-tRNAGln amidotransferase C subunit (COG0721): Pan265_RS08470 (WP_145446043.1, 104 aa)
- GRS1, Glycyl-tRNA synthetase (COG0423; EC 6.1.1.14): Pan265_RS00335 (WP_236254504.1, 508 aa)
  tRNA(Gly) + glycine + ATP = glycyl-tRNA(Gly) + AMP + diphosphate
- HisS, Histidyl-tRNA synthetase (COG0124; EC 6.1.1.21): Pan265_RS09185 (WP_236254823.1, 430 aa)
  tRNA(His) + L-histidine + ATP = L-histidyl-tRNA(His) + AMP + diphosphate + H(+)
- IleS, Isoleucyl-tRNA synthetase (COG0060; EC 6.1.1.5): Pan265_RS00205 (WP_236254500.1, 938 aa)
  tRNA(Ile) + L-isoleucine + ATP = L-isoleucyl-tRNA(Ile) + AMP + diphosphate
- LeuS, Leucyl-tRNA synthetase (COG0495; EC 6.1.1.4): Pan265_RS11100 (WP_145446524.1, 963 aa)
  tRNA(Leu) + L-leucine + ATP = L-leucyl-tRNA(Leu) + AMP + diphosphate
- LysU, Lysyl-tRNA synthetase (class II) (COG1190; EC 6.1.1.6): Pan265_RS11395 (WP_236254383.1, 540 aa)
  tRNA(Lys) + L-lysine + ATP = L-lysyl-tRNA(Lys) + AMP + diphosphate
- MetG, Methionyl-tRNA synthetase (COG0143; EC 6.1.1.10): Pan265_RS11810 (WP_145446661.1, 526 aa)
  tRNA(Met) + L-methionine + ATP = L-methionyl-tRNA(Met) + AMP + diphosphate
- PheS, Phenylalanyl-tRNA synthetase alpha subunit (COG0016; EC 6.1.1.20): Pan265_RS11940 (WP_145446693.1, 338 aa)
  tRNA(Phe) + L-phenylalanine + ATP = L-phenylalanyl-tRNA(Phe) + AMP + diphosphate + H(+)
- PheT, Phenylalanyl-tRNA synthetase beta subunit (COG0072; EC 6.1.1.20): Pan265_RS07395 (WP_145445771.1, 672 aa)
  tRNA(Phe) + L-phenylalanine + ATP = L-phenylalanyl-tRNA(Phe) + AMP + diphosphate + H(+)
- ProS, Prolyl-tRNA synthetase (COG0442; EC 6.1.1.15): Pan265_RS05210 (WP_145445333.1, 515 aa)
  tRNA(Pro) + L-proline + ATP = L-prolyl-tRNA(Pro) + AMP + diphosphate
- SerS, Seryl-tRNA synthetase (COG0172; EC 6.1.1.11): Pan265_RS05160 (WP_145445321.1, 472 aa)
  (1) tRNA(Ser) + L-serine + ATP = L-seryl-tRNA(Ser) + AMP + diphosphate + H(+). (2) tRNA(Sec) + L-serine + ATP = L-seryl-tRNA(Sec) + AMP + diphosphate + H(+)
- TrpS, Tryptophanyl-tRNA synthetase (COG0180; EC 6.1.1.2): Pan265_RS08995 (WP_145446137.1, 328 aa)
  tRNA(Trp) + L-tryptophan + ATP = L-tryptophyl-tRNA(Trp) + AMP + diphosphate + H(+)
- TyrS, Tyrosyl-tRNA synthetase (COG0162; EC 6.1.1.1): Pan265_RS05070 (WP_236254711.1, 417 aa)
  tRNA(Tyr) + L-tyrosine + ATP = L-tyrosyl-tRNA(Tyr) + AMP + diphosphate + H(+)
- ThrS, Threonyl-tRNA synthetase (COG0441; EC 6.1.1.3): Pan265_RS14055 (WP_145447075.1, 750 aa)
  tRNA(Thr) + L-threonine + ATP = L-threonyl-tRNA(Thr) + AMP + diphosphate + H(+)
- ValS, Valyl-tRNA synthetase (COG0525; EC 6.1.1.9): Pan265_RS00225 (WP_236254501.1, 1107 aa)
  tRNA(Val) + L-valine + ATP = L-valyl-tRNA(Val) + AMP + diphosphate
Not found in this genome: AsnS (COG0017), GlyS (COG0751), GlyQ (COG0752), LysS (COG1384), SepRS (COG2024)
